D-ribose degradation in Lacrimispora xylanisolvens

Class: Carbohydrate metabolism. Proteins placed by automatic annotation (unreviewed entries).

Sub-pathway: D-ribose 5-phosphate from beta-D-ribopyranose
Step 2 of 2: ribokinase (EC 2.7.1.15). Genes: rbsK (BXY41_10928, A0A2S6HPR0), rbsK (BXY41_103315, A0A2S6HVX3)
  D-ribose + ATP = D-ribose 5-phosphate + ADP + H(+) [RHEA:13697]
